O-Antigen repeat unit biosynthesis - Woeseia oceani
KEGG pathway woc00542
Organism: Woeseia oceani (Prokaryotes > Bacteria > other Gammaproteobacteria > Woeseia)
Projected from a reference pathway through KEGG orthologs, so not all of it need apply to this organism.
Class: Metabolism > Glycan biosynthesis and metabolism

O-antigen is a repetitive glycan polymer synthesized as the most variable part in the lipopolysaccharide (LPS) biosynthesis (map00541). Structural diversity of O-antigen repeat units results from genetic diversity as summarized here for completely sequenced Escherichia coli genomes, many of which are for pathogenic strains.

Genes
* BA177_06695: hypothetical protein [K02851; EC 2.7.8.33, 2.7.8.35]
